One subsystem of Hypericibacter-adhaerens (paromita98/RECONSTRUCTION-OF-GENOME-SCALE-METABOLIC-MODEL), a genome-scale metabolic model of Hypericibacter adhaerens: 3 reactions.

- H+ + NADH + Maleylacetate -> NAD + 3-Oxoadipate in the cytosol. 3-oxoadipate:NAD+ oxidoreductase (EC 1.3.1.32), no gene assigned.
- H+ + NADPH + Maleylacetate -> NADP + 3-Oxoadipate in the cytosol. 3-oxoadipate:NADP+ oxidoreductase (EC 1.3.1.32), no gene assigned.
- H+ + NADH + 5-Methylmaleylacetate -> NAD + 2-Methyl-3-oxoadipate in the cytosol. maleylacetate reductase (EC 1.3.1.32), no gene assigned.

Subsystem: 3,4,6-trichlorocatechol degradation